Gravitropism under normal or artificial gravity environments

Organism: Corchorus olitorius
Source: Plant Reactome R-COL-9826798; GO: gravitropism (GO:0009630)

Inferred computationally, by protein orthology, from the curated rice pathway; names of forms and residue numbers follow that pathway's proteins.

Parent pathway: Responses to stimuli: abiotic stimuli and stresses
Contains the pathways:
- Regulation of seed germination and coleoptile growth under submergence and normal gravity environment
- Root gravitropism
- Shoot gravitropism: development, growth, and architecture of shoot in response to gravity

Participating genes (sub-pathways included) (62): A0A1R3G2K0, A0A1R3G2M2, A0A1R3GAS4, A0A1R3GC21, A0A1R3GE96, A0A1R3GJV8, A0A1R3GW90, A0A1R3H366, A0A1R3H3E5, A0A1R3H4X1, A0A1R3HD41, A0A1R3HD60, A0A1R3HHZ1, A0A1R3HKD3, A0A1R3HP24, A0A1R3HXR2, A0A1R3HXS3, A0A1R3I0A5, A0A1R3IBK5, A0A1R3IGH8, A0A1R3IKI0, A0A1R3ILQ7, A0A1R3IRG6, A0A1R3IUN4, A0A1R3IUV1, A0A1R3IVY0, A0A1R3J1G8, A0A1R3J2K7, A0A1R3J436, A0A1R3J568, A0A1R3J6C8, A0A1R3J6H8, A0A1R3J8G3, A0A1R3JD75, A0A1R3JFL8, A0A1R3JIK1, A0A1R3JMH7, A0A1R3JSK3, A0A1R3JT16, A0A1R3JV36, A0A1R3JY28, A0A1R3JY57, A0A1R3K0J8, A0A1R3K6Q3, A0A1R3KDK8, A0A1R3KEN2, A0A1R3KF32, A0A1R3KFT0, A0A1R3KGA6, A0A1R3KIK1, A0A1R3KJJ5, A0A1R3KMU7, A0A1R3KMZ8, A0A1R3KN62, A0A1R3KN97, A0A1R3KPR3, A0A1R3KQN0, A0A1R3KRA9, A0A1R3KRD7, A0A1R3KSF7, A0A1R3KWI8, A0A1R3KYA9
Oryza sativa Japonica Group genes: CPK13, CPK5, RBOHE, RBOHF